A KEGG organism pathway
Organism: Candidatus Vidania fulgoroideorum (Prokaryotes > Bacteria > Betaproteobacteria > Vidania)
Genes are placed on KEGG's reference pathway by orthology. The organism may not use every step.
Only part of this genome's gene assignments is listed here.

Genes
- C9I84_118: replicative DNA helicase [K02314; EC 5.6.2.3]
- C9I84_055: DNA primase [K02316; EC 2.7.7.101]
- C9I84_057: DNA polymerase III subunit alpha [K02337; EC 2.7.7.7]
- C9I84_129: DNA polymerase III subunit beta [K02338; EC 2.7.7.7]
- C9I84_074: DNA polymerase III subunit epsilon [K02342; EC 2.7.7.7]
- C9I84_082: DNA polymerase III subunit gamma/tau [K02343; EC 2.7.7.7]

Name of this pathway: DNA replication - Candidatus Vidania fulgoroideorum
KEGG pathway vfg03030
Class: Genetic Information Processing > Replication and repair

A complex network of interacting proteins and enzymes is required for DNA replication. Generally, DNA replication follows a multistep enzymatic pathway. At the DNA replication fork, a DNA helicase (DnaB or MCM complex) precedes the DNA synthetic machinery and unwinds the duplex parental DNA in cooperation with the SSB or RPA. On the leading strand, replication occurs continuously in a 5 to 3 direction, whereas on the lagging strand, DNA replication occurs discontinuously by synthesis and joining of short Okazaki fragments. In prokaryotes, the leading strand replication apparatus consists of a DNA polymerase (pol III core), a sliding clamp (beta), and a clamp loader (gamma delta complex). The DNA primase (DnaG) is needed to form RNA primers. Normally, during replication of the lagging-strand DNA template, an RNA primer is removed either by an RNase H or by the 5 to 3 exonuclease activity of DNA pol I, and the DNA ligase joins the Okazaki fragments. In eukaryotes, three DNA polymerases (alpha, delta, and epsilon) have been identified. DNA primase forms a permanent complex with DNA polymerase alpha. PCNA and RFC function as a clamp and a clamp loader. FEN 1 and RNase H1 remove the RNA from the Okazaki fragments and DNA ligase I joins the DNA.
